Organism: Solanum lycopersicum
Source: MapMan bin assignment (MapMan store resource 539)

Genes assigned to this bin (1):
- Solyc04g072260

MapMan bin: Protein biosynthesis > ribosome biogenesis > large ribosomal subunit (LSU) > LSU processome > pre-60S ribosomal subunit nuclear export > ATP-dependent export factor (MDN1)
Identifier: 17.1.2.2.2.4
Parent bin: Protein biosynthesis > ribosome biogenesis > large ribosomal subunit (LSU) > LSU processome > pre-60S ribosomal subunit nuclear export
